Organism: Rattus norvegicus. Proteins placed by automatic annotation (unreviewed entries).

Member: succinate-semialdehyde dehydrogenase (NAD(+)) (EC 1.2.1.24); succinate-semialdehyde dehydrogenase [NAD(P)(+)] (EC 1.2.1.16). Genes: Aldh5a1 (G3V945)
  succinate semialdehyde + NAD(+) + H2O = succinate + NADH + 2 H(+) [RHEA:13217]
Other members. Genes: Aldh5a1 (A0A8I5ZLJ2)

Pathway: 4-aminobutanoate degradation (amino-acid degradation) in Rattus norvegicus.
